A KEGG organism pathway
Organism: Cupriavidus gilardii (Prokaryotes > Bacteria > Betaproteobacteria > Cupriavidus)
Projected from a reference pathway through KEGG orthologs, so not all of it need apply to this organism.

## Genes
- CR3_3203: aspartate racemase [K01779; EC 5.1.1.13]

The pathway described above: Nonribosomal peptide structures - Cupriavidus gilardii
KEGG pathway cgd01054
Class: Metabolism > Metabolism of terpenoids and polyketides
